Glycerophospholipid metabolism in Paenibacillus antri

Class: Membrane lipid metabolism. Proteins placed by automatic annotation (unreviewed entries).

Member: glycerol-3-phosphate dehydrogenase [NAD(P)(+)] (EC 1.1.1.94); glycerol-3-phosphate dehydrogenase (NAD(+)) (EC 1.1.1.8). Genes: gpsA (FE782_06845, A0A5R9GG12)
  sn-glycerol 3-phosphate + NAD(+) = dihydroxyacetone phosphate + NADH + H(+) [RHEA:11092]
  sn-glycerol 3-phosphate + NADP(+) = dihydroxyacetone phosphate + NADPH + H(+) [RHEA:11096]
Member: heptaprenylglyceryl phosphate synthase (EC 2.5.1.n9). Genes: pcrB (FE782_19955, A0A5R9G2R3)
  sn-glycerol 1-phosphate + all-trans-heptaprenyl diphosphate = 3-heptaprenyl-sn-glycero-1-phosphate + diphosphate [RHEA:33495]
